Organism: Actinidia chinensis
Source: MapMan bin assignment (PLAZA 5.0)

Genes assigned to this bin (1):
- Actinidia04428

MapMan bin: Cell cycle organisation > organelle division > plastid division > dynamin-like protein (ARC5)
Identifier: 13.6.1.3
Parent bin: Cell cycle organisation > organelle division > plastid division
